MapMan bin: Nucleotide metabolism > purines > catabolism > S-allantoin synthase (TTL)
Species: Trifolium pratense
Database: MapMan bin assignment (PLAZA 5.0)
Identifier: 6.1.5.6
Parent bin: Nucleotide metabolism > purines > catabolism

Genes assigned to this bin (1):
- TPR.G9770
